EMBL GEMs Desulfocarbo indianensis SCBM: Inorganic Ion Transport and Metabolism
Organism: Desulfocarbo indianensis SCBM
33 reactions and 29 genes.
The model file names no subsystems; reactions are grouped by the subsystem or pathway that their identifiers have in BiGG, VMH, KEGG or MetaCyc, so a group may be only a fragment of its pathway.

reaction | equation | compartment | EC | gene rule | PMID
CAt6pp: Calcium / sodium antiporter (1:1) | Calcium [cytosol] + Sodium [periplasm] <-> Sodium [cytosol] + Calcium [periplasm] | several | - | WP_049674170.1 or WP_049675419.1 | -
CLt3_2pp: Chloride transport out via proton antiport (2:1) (periplasm) | H+ [cytosol] + 2 Chloride [periplasm] -> 2 Chloride [cytosol] + H+ [periplasm] | several | - | WP_082205158.1 | -
FDMO2: FMNH2-dependent monooxygenase (methanesulfonate) | Reduced FMN + Methanesulfonate + O2 -> Formaldehyde + FMN + H+ + H2O + Sulfite | cytosol | 1.14.14.5 | - | -
FDMO3: FMNH2-dependent monooxygenase (ethanesulfonate) | Ethanesulfonate + Reduced FMN + O2 -> Acetaldehyde + FMN + H+ + H2O + Sulfite | cytosol | - | - | -
FE2abcpp: Iron (II) transport via ABC system (periplasm) | ATP [cytosol] + H2O [cytosol] + Fe2+ [periplasm] -> ADP [cytosol] + Fe2+ [cytosol] + H+ [cytosol] + Phosphate [cytosol] | several | - | WP_049676005.1 or WP_049676489.1 or WP_082205553.1 | -
FE2t2pp: Iron (II) transport in via proton symport (periplasm) | Fe2+ [periplasm] + H+ [periplasm] -> Fe2+ [cytosol] + H+ [cytosol] | several | - | WP_082205367.1 | -
FE2tpp: Iron (+2) transport in via permease (no H+) | Fe2+ [periplasm] -> Fe2+ [cytosol] | several | - | WP_082205272.1 | -
FEENTERabcpp: Fe-enterobactin transport via ABC system (periplasm) | ATP [cytosol] + H2O [cytosol] + Fe-enterobactin [periplasm] -> ADP [cytosol] + Fe-enterobactin [cytosol] + H+ [cytosol] + Phosphate [cytosol] | several | 3.6.3.34 | - | -
FEENTERR2: Fe-enterobactin reduction (Fe(III)-unloading) | 2 Fe-enterobactin + Reduced FMN -> 2 Enterochelin + 2 Fe2+ + FMN + 2 H+ | cytosol | - | - | -
FEENTERtex: Enterochelin transport (secretion periplasm) | Enterochelin [periplasm] + H+ [periplasm] -> H+ [cytosol] + Enterochelin [extracellular space] | several | - | WP_049675274.1 | -
MG2uabcpp: Magnesium (Mg+2) ABC transporter (ubtake, periplasm) | ATP [cytosol] + H2O [cytosol] + Magnesium [periplasm] -> ADP [cytosol] + H+ [cytosol] + Magnesium [cytosol] + Phosphate [cytosol] | several | 3.6.3.2 | WP_049673149.1 or WP_049676406.1 or WP_049676971.1 | -
MOBDabcpp: Molybdate transport via ABC system (periplasm) | ATP [cytosol] + H2O [cytosol] + Molybdate [periplasm] -> ADP [cytosol] + H+ [cytosol] + Molybdate [cytosol] + Phosphate [cytosol] | several | 3.6.3.29 | (WP_049676476.1 and WP_049676641.1) or (WP_049674655.1 and WP_049674656.1 and WP_082205244.1) | -
NH4tpp: Ammonia reversible transport (periplasm) | Ammonium [periplasm] <-> Ammonium [cytosol] | several | - | WP_049674581.1 (can also be spontaneous) | -
SALCHS4FEabcpp: Salmochelin S4 Fe III transport via ABC system periplasm | ATP [cytosol] + H2O [cytosol] + Salmochelin-S4-Fe-III [periplasm] -> ADP [cytosol] + H+ [cytosol] + Phosphate [cytosol] + Salmochelin-S4-Fe-III [cytosol] | several | - | - | -
SALCHS4FER2: Salmochelin S4 Fe III reduction Fe III unloading | Reduced FMN + 2 Salmochelin-S4-Fe-III -> 2 Fe2+ + FMN + 2 H+ + 2 Salmochelin-S4 | cytosol | - | - | -
SALCHS4tex: Salmochelin S4 transport secretion periplasm | H+ [periplasm] + Salmochelin-S4 [periplasm] -> H+ [cytosol] + Salmochelin-S4 [extracellular space] | several | - | - | -
SULabcpp: Sulfate transport via ABC system (periplasm) | ATP [cytosol] + H2O [cytosol] + Sulfate [periplasm] -> ADP [cytosol] + H+ [cytosol] + Phosphate [cytosol] + Sulfate [cytosol] | several | 3.6.3.25 | WP_049674655.1 and WP_049674656.1 and WP_082205244.1 | -
CD2t3pp: Cadmium (Cd+2) transport out via proton antiport (periplasm) | Cadmium [cytosol] + H+ [periplasm] -> H+ [cytosol] + Cadmium [periplasm] | several | - | WP_082205354.1 | -
CD2tpp: Cadmium (+2) transport in via permease (no H+) | Cadmium [periplasm] -> Cadmium [cytosol] | several | - | WP_082205272.1 | -
Cobalt2abcppI: Cobalt II transport via ABC system periplasm I | ATP [cytosol] + H2O [cytosol] + Co2+ [periplasm] -> ADP [cytosol] + Co2+ [cytosol] + H+ [cytosol] + Phosphate [cytosol] | several | - | WP_049673593.1 and WP_049673595.1 and WP_049673596.1 | -
COBALT2t3pp: Cobalt (Co+2) transport out via proton antiport (periplasm) | Co2+ [cytosol] + H+ [periplasm] -> H+ [cytosol] + Co2+ [periplasm] | several | - | WP_082205354.1 | -
COBALT2tpp: Cobalt transport in via permease (no H+) | Co2+ [periplasm] -> Co2+ [cytosol] | several | - | WP_082205272.1 | -
CU2abcpp: Copper (Cu+2) ABC transporter (periplasm) | ATP [cytosol] + Cu2+ [cytosol] + H2O [cytosol] -> ADP [cytosol] + H+ [cytosol] + Phosphate [cytosol] + Cu2+ [periplasm] | several | 3.6.3.4 | WP_082205568.1 | -
CU2tpp: Copper transport in via permease (no H+) | Cu2+ [periplasm] -> Cu2+ [cytosol] | several | - | WP_082205272.1 | -
Kt2pp: Potassium transport in via proton symport (periplasm) | H+ [periplasm] + Potassium [periplasm] -> H+ [cytosol] + Potassium [cytosol] | several | - | WP_049675727.1 or WP_049677173.1 | -
Kt3pp: Potassium transport out via proton antiport (periplasm) | Potassium [cytosol] + H+ [periplasm] -> H+ [cytosol] + Potassium [periplasm] | several | - | WP_049675097.1 | -
MN2t3pp: Manganese (Mn+2) transport out via proton antiport (periplasm) | Mn2+ [cytosol] + H+ [periplasm] -> H+ [cytosol] + Mn2+ [periplasm] | several | - | WP_082205354.1 | -
MN2tpp: Manganese transport in via permease (no H+) | Mn2+ [periplasm] -> Mn2+ [cytosol] | several | - | WP_082205272.1 | -
NI2t3pp: Nickle (Ni+2) transport out via proton antiport (periplasm) | Nickel [cytosol] + H+ [periplasm] -> H+ [cytosol] + Nickel [periplasm] | several | - | WP_082205354.1 | -
NI2uabcpp: Nickel transport via ABC system (uptake, periplasm) | ATP [cytosol] + H2O [cytosol] + Nickel [periplasm] -> ADP [cytosol] + H+ [cytosol] + Nickel [cytosol] + Phosphate [cytosol] | several | 3.6.3.24 | WP_049673593.1 and WP_049673595.1 and WP_049673596.1 | -
ZN2t3pp: Zinc (Zn+2) transport out via proton antiport (periplasm) | Zinc [cytosol] + H+ [periplasm] -> H+ [cytosol] + Zinc [periplasm] | several | - | WP_082205354.1 | -
ZN2tpp: Zinc transport in via permease (no H+) | Zinc [periplasm] -> Zinc [cytosol] | several | - | WP_082205272.1 | -
ZNabcpp: Zinc (Zn+2) transport via ABC system (periplasm) | ATP [cytosol] + H2O [cytosol] + Zinc [periplasm] -> ADP [cytosol] + H+ [cytosol] + Phosphate [cytosol] + Zinc [cytosol] | several | 3.6.3.5 | WP_049673196.1 and WP_049674301.1 and WP_082205109.1 | -